MapMan bin: Lipid metabolism > lipid degradation > fatty acid degradation > core beta-oxidation > acyl CoA oxidase (ACX)
Species: Ceratophyllum demersum
Database: MapMan bin assignment (PLAZA 5.0)
Identifier: 5.7.3.2.1
Parent bin: Lipid metabolism > lipid degradation > fatty acid degradation > core beta-oxidation

Genes assigned to this bin (4):
CDE10G0713, CDE10G1075, CDE06G0316, CDE08G0847
